One subsystem of AGORA2 Dorea longicatena ERR2221271, a genome-scale metabolic model of Dorea longicatena ERR2221271, version 2.01: 11 reactions and 9 genes.

1. adenylsuccinate lyase, EC 4.3.2.2
   N6-(1,2-Dicarboxyethyl)-AMP <-> AMP + Fumarate  (cytosol)
   Genes: ERR2221271.contigs.RAST.CDS.1626
   Rhea 16856; KEGG R01083; MetaNetX MNXR95493

2. adenylosuccinate lyase, EC 4.3.2.2
   (S)-2-[5-Amino-1-(5-phospho-D-ribosyl)imidazole-4-carboxamido]succinate <-> 5-Amino-1-(5-Phospho-D-ribosyl)imidazole-4-carboxamide + Fumarate  (cytosol)
   Genes: ERR2221271.contigs.RAST.CDS.1626
   MetaNetX MNXR95494

3. Phosphoribosylaminoimidazolecarboxamide Formyltransferase, EC 2.1.2.3
   10-Formyltetrahydrofolate + 5-Amino-1-(5-Phospho-D-ribosyl)imidazole-4-carboxamide <-> 5-Formamido-1-(5-phospho-D-ribosyl)imidazole-4-carboxamide + 5,6,7,8-Tetrahydrofolate  (cytosol)
   Genes: ERR2221271.contigs.RAST.CDS.433 and ERR2221271.contigs.RAST.CDS.433
   Rhea 22195; KEGG R04560; MetaNetX MNXR95639

4. IMP Cyclohydrolase, EC 2.1.2.3, 3.5.4.10
   H2O + IMP <-> 5-Formamido-1-(5-phospho-D-ribosyl)imidazole-4-carboxamide  (cytosol)
   Genes: ERR2221271.contigs.RAST.CDS.433 and ERR2221271.contigs.RAST.CDS.433
   Rhea 18448; KEGG R01127; MetaNetX MNXR100783

5. Glutamine Phosphoribosyldiphosphate Amidotransferase, EC 2.4.2.14
   L-glutamine + H2O + 5-Phospho-alpha-D-ribose 1-diphosphate -> L-glutamate + Diphosphate + 5-Phospho-beta-D-ribosylamine  (cytosol)
   Genes: ERR2221271.contigs.RAST.CDS.1625
   Rhea 14908; KEGG R01072; MetaNetX MNXR100287

6. phosphoribosylglycinamide synthetase, EC 6.3.4.13
   ATP + Glycine + 5-Phospho-beta-D-ribosylamine -> ADP + N1-(5-Phospho-D-ribosyl)glycinamide + H+ + phosphate  (cytosol)
   Genes: ERR2221271.contigs.RAST.CDS.554
   MetaNetX MNXR69784

7. phosphoribosylglycinamide formyltransferase, irreversible, EC 2.1.2.2
   10-Formyltetrahydrofolate + N1-(5-Phospho-D-ribosyl)glycinamide -> N2-Formyl-N1-(5-phospho-D-ribosyl)glycinamide + H+ + 5,6,7,8-Tetrahydrofolate  (cytosol)
   Genes: ERR2221271.contigs.RAST.CDS.553
   MetaNetX MNXR2551

8. Phosphoribosylformylglycinamidine Synthase, EC 6.3.5.3
   ATP + N2-Formyl-N1-(5-phospho-D-ribosyl)glycinamide + L-glutamine + H2O -> ADP + 2-(Formamido)-N1-(5-phospho-D-ribosyl)acetamidine + L-glutamate + H+ + phosphate  (cytosol)
   Genes: ERR2221271.contigs.RAST.CDS.1826 and ERR2221271.contigs.RAST.CDS.1826 and unknown gene
   MetaNetX MNXR103165

9. phosphoribosylaminoimidazole synthase, EC 6.3.3.1
   ATP + 2-(Formamido)-N1-(5-phospho-D-ribosyl)acetamidine -> ADP + 5-amino-1-(5-phospho-D-ribosyl)imidazole + 2 H+ + phosphate  (cytosol)
   Genes: ERR2221271.contigs.RAST.CDS.552
   MetaNetX MNXR103157

10. Phosphoribosylaminoimidazole carboxylase, EC 4.1.1.21
   5-amino-1-(5-phospho-D-ribosyl)imidazole + ATP + Bicarbonate -> 5-amino-1-(5-phospho-D-ribosyl)imidazole-4-carboxylate + ADP + H+ + phosphate  (cytosol)
   Genes: unknown gene and ERR2221271.contigs.RAST.CDS.551
   MetaNetX MNXR79878

11. phosphoribosylaminoimidazolesuccinocarboxamide synthase, EC 6.3.2.6
   5-amino-1-(5-phospho-D-ribosyl)imidazole-4-carboxylate + L-aspartate + ATP -> (S)-2-[5-Amino-1-(5-phospho-D-ribosyl)imidazole-4-carboxamido]succinate + ADP + H+ + phosphate  (cytosol)
   Genes: ERR2221271.contigs.RAST.CDS.2295
   MetaNetX MNXR103158

Subsystem: Purine synthesis